Arginine biosynthesis

Organism: Arabidopsis lyrata
Source: Plant Reactome R-ALY-1119263; GO: obsolete L-arginine biosynthetic process via ornithine (GO:0042450)

Inferred computationally, by protein orthology, from the curated rice pathway; names of forms and residue numbers follow that pathway's proteins.

Part of: Amino acid biosynthesis

Steps, following the curated links (steps without a link are placed after those that make their inputs):

Reaction 1: L-Glu converts to NAcGlu
L-Glu + Ac-CoA → NAcGlu + CoA-SH
Location: plastid stroma
Catalyst: Homologues of Aminoacid-N-acetyltransferase, L-glutamate N-acetyltransferase activity, acting on acetyl-CoA as donor (EC 2.3.1.1)
Where:
  L-Glu = L-glutamate(1-)
  Ac-CoA = acetyl-CoA(4-)
  NAcGlu = N-acetyl-L-glutamic acid
  CoA-SH = coenzyme A(4-)
  Homologues of Aminoacid-N-acetyltransferase = any of fgenesh2_kg.7__285__AT4G37670.2, LOC9314709
Followed by: step 2

Reaction 2: Conversion of NAcGlu to N-acetylglutamyl phosphate
NAcGlu + ATP → N-acetylglutamyl-phosphate + ADP
Location: plastid stroma
Catalyst: LOC9312493, acetylglutamate kinase activity (EC 2.7.2.8)
Where:
  N-acetylglutamyl-phosphate = N-acetyl-L-gamma-glutamyl phosphate
Followed by: step 3

Reaction 3: Conversion of N-acetylglutamyl phosphate to N-acetyl-L-glutamate-5-semialdehyde
N-acetylglutamyl-phosphate + NADPH → N-acetyl-L-glutamate 5-semialdehyde + NADP+ + Pi
Location: plastid stroma
Catalyst: LOC9320030, N-acetyl-gamma-glutamyl-phosphate reductase (NADP+) activity (EC 1.2.1.38)
Where:
  N-acetyl-L-glutamate 5-semialdehyde = 2-acetamido-5-oxopentanoic acid
Followed by: step 4

Reaction 4: Conversion of L-Glu to N-acetyl-L-ornithine
L-Glu + N-acetyl-L-glutamate 5-semialdehyde → N-acetyl-L-ornithine + 2OG
Location: plastid stroma
Catalyst: Al_scaffold_0002_2733, aspartate-semialdehyde dehydrogenase (NADP+) activity (EC 1.2.1.11)
Where:
  N-acetyl-L-ornithine = N(2)-acetyl-L-ornithine
  2OG = 2-oxoglutarate(2-)
Followed by: step 5, step 6

Reaction 5: Synthesis of L-Ornithine catalyzed by acetyltransferase
N-acetyl-L-ornithine + L-Glu → L-Orn + NAcGlu
Location: plastid stroma
Catalyst: LOC9315748, L-glutamate N-acetyltransferase activity, acting on acetyl-L-ornithine as donor (EC 2.3.1.35)
Where:
  L-Orn = L-ornithinium(1+)

Reaction 6: Synthesis of L-Ornithine catalyzed by deacetylase
N-acetyl-L-ornithine + H2O → L-Orn + CH3COO-
Location: plastid stroma
Catalyst: LOC9304107, acetylornithine deacetylase activity (EC 3.5.1.16)
Where:
  CH3COO- = acetic acid

Reaction 7: Conversion of L-citrulline to L-argininosuccinate
L-Asp + L-Cit + ATP → N-(L-Arginino)succinate + PPi + adenosine 5'-monophosphate
Location: plastid stroma
Catalyst: LOC9303713, argininosuccinate synthase activity (EC 6.3.4.5)
Where:
  L-Asp = L-aspartate(1-)
  L-Cit = L-citrulline zwitterion
  N-(L-Arginino)succinate = (N(omega)-L-arginino)succinate(1-)

Participating genes (8): Al_scaffold_0002_2733, LOC9303713, LOC9304107, LOC9312493, LOC9314709, LOC9315748, LOC9320030, fgenesh2_kg.7__285__AT4G37670.2